One subsystem of Cryptococcus neoformans var. grubii H99 (sysyboom/iCNG99), a genome-scale metabolic model of Cryptococcus neoformans: 6 reactions and 4 genes.

- ATP + Acetate ⇌ ADP + Acetyl phosphate in the cytoplasm. ATP:acetate phosphotransferase (EC 2.7.2.1, 2.7.2.15), encoded by CNAG_06432. homology;annotation;merlin
- L-Cysteate + H+ → Taurine + CO2 in the cytoplasm. 3-sulfo-L-alanine carboxy-lyase (taurine-forming) (EC 4.1.1.15, 4.1.1.29, 4.1.1.122), encoded by CNAG_05260. homology;annotation
- H+ + 3-Sulfino-L-alanine → Hypotaurine + CO2 in the cytoplasm. 3-sulfino-L-alanine carboxy-lyase (EC 4.1.1.15, 4.1.1.29), encoded by CNAG_05260. homology;annotation
- Oxygen + NADPH + Hypotaurine + H+ → Taurine + NADP+ + H2O in the cytoplasm. R12959_c (EC 1.8.1.-), encoded by CNAG_00541.
- NAD+ + L-Glutamate + H2O → NADH + H+ + Ammonia + 2-Oxoglutarate in the cytoplasm. L-glutamate:NAD+ oxidoreductase (deaminating) (EC 1.4.1.2, 1.4.1.3, 1.4.1.14), encoded by CNAG_00879. homology;annotation
- NAD+ + L-Glutamate + H2O → NADH + H+ + Ammonia + 2-Oxoglutarate in the nucleus. L-glutamate:NAD+ oxidoreductase (deaminating) (EC 1.4.1.2, 1.4.1.3, 1.4.1.14), encoded by CNAG_00879. homology;annotation

Subsystem: Taurine and hypotaurine metabolism